Target: Dnaja3
Organism: Rattus norvegicus (translated from human by orthology)
Evidence: text mining, prediction, high-throughput screens or automatic expansion of pathway diagrams; not curated as such by hand
Identifier: A0A0G2K5E4

Text-mined or predicted regulation:
Transcription factors without a cited paper, each regulates transcription of Dnaja3: A0A8I5ZJF5, A6JMJ5 [ReMap, DoRothEA confidence D]; A6HTZ6, Nrf1, Taf1 [ENCODE-proximal]; E2f4 [ARACNe-GTEx, PAZAR, DoRothEA confidence D]; Egr1, Ets1, Hnf4a [PAZAR, DoRothEA confidence D]; Etv4, Jun, Nfkb1 [RegNetwork, TRED, DoRothEA confidence D]